Target: Dnm1l
Organism: Rattus norvegicus (translated from human by orthology)
Identifier: O35303
Protein name: Dynamin-1-like protein

Regulation collected from pathway and interaction resources:
Cdk1 (Cyclin-dependent kinase 1) activates Dnm1l [HPRD, PhosphoSite, REACH, SIGNOR, Sparser, dbPTM, iPTMnet, phosphoELM; PMID 17301055, 20463395, 20824657, 21029309, 21403911, 21724752, 22511751, 23325082, 25012575, 25479550, 25672499, 26352374, 26708942, 27030341, 27726420, 28329914, 28648983, 29348461, 29397067, 29438347, 30030364, 30153426, 31228566, 32042098, 32435516, 33028809, 33152171, 33457401, 33608250, 34204285, 17924679, 18088087, 18187866, 18669648, 18838687, 19413330, 19690332]
Prkcd activates Dnm1l [HPRD, PhosphoSite, REACH, SIGNOR, iPTMnet, phosphoELM; PMID 18838687, 21119009, 21646527, 21822277, 24561342, 25012575, 26306039, 27831567, 28314909, 29022905, 30091204, 31308800, 31356754, 31744518, 31949126, 31992853, 32433544, 33126710, 33476635, 33802063, 33850876, 33940381, 33941653, 34307369, 34394840, 34475379, 34475475, 34534628, 34722681, 34777009, 34963686, 17301055, 29397067, 29435096, 30153426]
Cdk5 (Cyclin-dependent kinase 5) activates Dnm1l [PhosphoSite, REACH, RLIMS-P, SIGNOR, Sparser, iPTMnet; PMID 24167410, 24413616, 25012575, 25730670, 26002103, 28548464, 29022905, 29348461, 30035173, 31308800, 32714603, 32883957, 33087694, 33498615, 33804169, 34814918]
Gsk3b activates (majority of sources) or inhibits Dnm1l [HPRD, Lit-BM-17, PhosphoPoint, PhosphoSite, REACH, SIGNOR, SPIKE, Sparser, iPTMnet; PMID 9731200, 25192600, 23185298, 25390895, 25920809, 27030341, 29463061, 30337876, 33498615, 16189514]
Prkd1 (Serine/threonine-protein kinase D1) acts on Dnm1l [PhosphoSite, Sparser; PMID 17553808, 23185298, 27540013, 28436948, 29348461, 31494243, 34038722, 34589283, 29313986, 30567380]
Camk1 (Calcium/calmodulin-dependent protein kinase type 1) activates Dnm1l [REACH, SIGNOR, dbPTM; PMID 24167410, 26915632, 29438347, 31063459, 32714603, 33392184, 17553808, 18695047, 18838687]
Mapk1 acts on Dnm1l [PhosphoSite, REACH, Sparser, iPTMnet; PMID 25658205, 27030341, 28548464, 28551804, 29337889, 29348461, 29397067, 30765600, 33807275]
Lrrk2 activates Dnm1l [BioGRID, HINT, IntAct, PhosphoSite, REACH, SIGNOR; PMID 24282027, 22228096, 22639965, 23813973, 29541021, 30022868, 32655368]
Rock1 activates Dnm1l [REACH, RLIMS-P, SIGNOR, iPTMnet; PMID 24167410, 25595902, 26915632, 29654945, 31063459, 31578315]
Mff activates Dnm1l [HINT, IntAct, Lit-BM-17, SIGNOR; PMID 23530241, 29464060, 26358295, 21149567]
Pink1 (Serine/threonine-protein kinase PINK1, mitochondrial) activates Dnm1l [REACH, SIGNOR; PMID 28060722, 32351292, 32484300, 33546409]
Fis1 (Mitochondrial fission 1 protein) activates Dnm1l [BioGRID, HINT, HPRD, Wang; PMID 37866629, 12861026, 29464060]
Pim1 (Serine/threonine-protein kinase pim-1) acts on Dnm1l [PhosphoSite, REACH, Sparser; PMID 25659608, 26915632, 29301836]
Prkn inhibits Dnm1l [HINT, SIGNOR; PMID 21292769, 30629163, 27597885]
Mapk3 (Mitogen-activated protein kinase 3) acts on Dnm1l [PhosphoSite, REACH, iPTMnet; PMID 26858267, 27332042]
Marchf5 inhibits Dnm1l [BioGRID, SIGNOR; PMID 34870686, 16874301]
Mtor activates Dnm1l [REACH, SIGNOR; PMID 28484465, 34535949]
Ppp3ca activates Dnm1l [DEPOD, SIGNOR; PMID 17721437, 18838687]
Ppp3cb activates Dnm1l [DEPOD, SIGNOR; PMID 17721437, 18838687]
Ppp3cc activates Dnm1l [DEPOD, SIGNOR; PMID 17721437, 18838687]
A6ITH7 activates Dnm1l [SIGNOR; PMID 19638400]
Abl1 activates Dnm1l [PhosphoSite, REACH, RLIMS-P, SIGNOR; PMID 29022905]
Fzr1 inhibits Dnm1l [SIGNOR; PMID 21325626]
Map3k10 (Mitogen-activated protein kinase kinase kinase 10) acts on Dnm1l [HPRD, PhosphoPoint; PMID 9742220]
Ppp3r1 acts on Dnm1l [SIGNOR; PMID 18838687]
Prkaa1 (5'-AMP-activated protein kinase catalytic subunit alpha-1) acts on Dnm1l [PhosphoSite, RLIMS-P, iPTMnet; PMID 23979843]
Signalling regulators without a cited paper, each acts on Dnm1l: Akt1 [PhosphoSite]; Cdk2 [HPRD, PhosphoSite, iPTMnet, phosphoELM]; Prkaca [PhosphoSite, iPTMnet, phosphoELM]; Prkx [PhosphoSite, phosphoELM]
Signalling regulators without a cited paper, each activates Dnm1l: Pgam5, Ripk3 [KEGG]
Phosphorylation at Ser40 by Gsk3b [PhosphoSite, REACH, SIGNOR, Sparser; PMID 25192600, 33498615]
Phosphorylation at Ser44 by Gsk3b [PhosphoSite, REACH, SIGNOR, Sparser; PMID 25192600, 33498615]
Phosphorylation at Tyr266 by Abl1 [PhosphoSite, REACH, SIGNOR; PMID 29022905]
Phosphorylation at Tyr368 by Abl1 [PhosphoSite, REACH, SIGNOR; PMID 29022905]
Phosphorylation at Tyr381 by Abl1 [PhosphoSite, REACH, SIGNOR; PMID 29022905]
Phosphorylation at Tyr449 by Abl1 [PhosphoSite, REACH, RLIMS-P, SIGNOR; PMID 29022905]
Phosphorylation at Ser585 by Cdk1 [REACH, SIGNOR, Sparser; PMID 17301055, 20824657, 25479550, 27726420, 33028809]; Ccnb1 [REACH, SIGNOR, Sparser; PMID 17301055, 20824657, 25479550, 27726420, 33028809]; Cdk5 [PhosphoSite, REACH, RLIMS-P, Sparser; PMID 26002103, 33498615]
Phosphorylation at Thr597 by Lrrk2 [PhosphoSite, REACH, SIGNOR; PMID 30022868, 32655368, 23813973]
Sumoylation at Lys606 by A6ITH7 [SIGNOR; PMID 19638400]
Sumoylation at Lys609 by A6ITH7 [SIGNOR; PMID 19638400]
Phosphorylation at Ser617 by Cdk1 [HPRD, PhosphoSite, REACH, Sparser, phosphoELM; PMID 20463395, 21029309, 21403911, 21724752, 22511751, 23325082, 25012575, 25672499, 26352374, 26708942, 27030341, 28329914, 28648983, 29348461, 29397067, 29438347, 30030364, 30153426, 31228566, 32042098, 32435516, 33152171, 33457401, 33608250, 34204285]; Cdk5 [PhosphoSite, REACH, RLIMS-P, Sparser; PMID 24167410, 24413616, 25012575, 25730670, 28548464, 29022905, 29348461, 30035173, 31308800, 32714603, 32883957, 33087694, 33804169, 34814918]; Mapk1 [PhosphoSite, REACH, Sparser; PMID 25658205, 27030341, 28548464, 28551804, 29337889, 29348461, 29397067, 30765600, 33807275]; Prkcd [HPRD, PhosphoSite, REACH, SIGNOR, phosphoELM; PMID 17301055, 25012575, 29022905, 29397067, 29435096, 30153426]; Mapk3 [PhosphoSite, REACH; PMID 26858267, 27332042]; Cdk2 [HPRD, PhosphoSite, phosphoELM]; Akt1 [PhosphoSite]
Phosphorylation at Ser635 by Cdk1 [HPRD, PhosphoSite, REACH, SIGNOR, Sparser, dbPTM, phosphoELM; PMID 20463395, 21029309, 21403911, 21724752, 22511751, 23325082, 25012575, 25672499, 26352374, 26708942, 27030341, 28329914, 28648983, 29348461, 29397067, 29438347, 30030364, 30153426, 31228566, 32042098, 32435516, 33152171, 33457401, 33608250, 34204285, 17924679, 18088087, 18187866, 18669648, 18838687, 19413330, 19690332]; Cdk5 [PhosphoSite, REACH, RLIMS-P, SIGNOR, Sparser; PMID 24167410, 24413616, 25012575, 25730670, 28548464, 29022905, 29348461, 30035173, 31308800, 32714603, 32883957, 33087694, 33804169, 34814918]; Mapk1 [PhosphoSite, REACH, Sparser; PMID 25658205, 27030341, 28548464, 28551804, 29337889, 29348461, 29397067, 30765600, 33807275]; Prkcd [HPRD, PhosphoSite, REACH, SIGNOR, phosphoELM; PMID 17301055, 25012575, 29022905, 29397067, 29435096, 30153426]; Pink1 [REACH, SIGNOR; PMID 32484300, 33546409]; Mapk3 [PhosphoSite, REACH; PMID 26858267, 27332042]; Prkcd [PhosphoSite, SIGNOR; PMID 17301055]; Mtor [SIGNOR; PMID 34535949]; Mtor [SIGNOR; PMID 34535949]; Cdk2 [HPRD, PhosphoSite, phosphoELM]; Akt1 [PhosphoSite]
Dephosphorylation at Ser656 by Ppp3ca [SIGNOR; PMID 18838687]; Ppp3cb [SIGNOR; PMID 18838687]
Phosphorylation at Ser656 by Camk1 [PhosphoSite, REACH, SIGNOR, dbPTM; PMID 24167410, 26915632, 29438347, 31063459, 32714603, 33392184, 17553808, 18695047, 18838687]; Rock1 [REACH, SIGNOR; PMID 24167410, 25595902, 26915632, 31063459, 31578315]; Pim1 [PhosphoSite, REACH, Sparser; PMID 25659608, 26915632, 29301836]; Prkd1 [PhosphoSite, Sparser; PMID 29313986, 30567380]; Rock1 [SIGNOR; PMID 31063459]; Prkaa1 [PhosphoSite, RLIMS-P; PMID 23979843]; Ppp3ca [SIGNOR; PMID 18838687]; Ppp3cb [SIGNOR; PMID 18838687]; Ppp3cc [SIGNOR; PMID 18838687]; Ppp3r1 [SIGNOR; PMID 18838687]; Prkaca [PhosphoSite]; Prkaca [PhosphoSite, phosphoELM]; Prkx [PhosphoSite, phosphoELM]
Binding partners, no direction known: Dnm1l [HINT, IntAct, Lit-BM-17; PMID 23530241, 23584531, 29899447, 30914652, 37583827, 38351080, 21701560, 20850011]; F1LN30 [BioGRID, HINT; PMID 23524851, 32786267]; Mief1 [HINT, IntAct; PMID 21701560, 29464060, 30629163]; Mief2 [HINT, IntAct, Lit-BM-17; PMID 21508961, 23530241, 29464060, 29899447]; Sirt3 [HPRD, SPIKE; PMID 16169070]; Sumo2 [BioGRID, HINT; PMID 23524851, 32786267]